DTDP-L-rhamnose biosynthesis in Falsiruegeria litorea R37

Class: Carbohydrate biosynthesis. Proteins placed by automatic annotation (unreviewed entries).

Member: dTDP-4-dehydrorhamnose 3,5-epimerase (EC 5.1.3.13). Genes: rfbC (TRL7639_04513, A0A1Y5TVH0)
  dTDP-4-dehydro-6-deoxy-alpha-D-glucose = dTDP-4-dehydro-beta-L-rhamnose [RHEA:16969]
Member: dTDP-4-dehydrorhamnose reductase (EC 1.1.1.133). Genes: rfbD (TRL7639_04515, A0A1Y5TVI4)
  dTDP-beta-L-rhamnose + NADP(+) = dTDP-4-dehydro-beta-L-rhamnose + NADPH + H(+) [RHEA:21796]
